A KEGG organism pathway
Organism: Panthera tigris altaica (Amur tiger) (Eukaryotes > Animals > Mammals > Carnivora)
The steps and any description are KEGG's general ones. This genome's genes are matched to them by orthology.

Interactions and regulation (reference wiring, genes placed by orthology)
- RSPO1 group (RSPO1, RSPO2, RSPO3, RSPO4) is linked to LGR4/LGR5/LGR6 (relation type not given).
- RSPO1 group inhibits RNF43 and ZNRF3.
- ZNRF3 inhibits FZD2 group (FZD2, FZD3, FZD4, FZD6, FZD7, FZD1, FZD10, FZD9).
- FZD2 group acts indirectly on DVL3/DVL1/DVL2.
- DVL3/DVL1/DVL2 inhibits GSK3B.
- DVL3/DVL1/DVL2 binds CSNK2A2/CSNK2A1/CSNK2B.
- GSK3B inhibits CTNNB1 by phosphorylation.
- CTNNB1 activates TCF7 group (TCF7, TCF7L1, TCF7L2, LEF1).
- TCF7 group induces expression of MYC, JUN, FOSL1, CCND1/CCND2/CCND3, PPARD and MMP7.
- RNF43 inhibits FZD2 group.
- PORCN activates WNT2 group (WNT2, WNT2B, WNT3A, WNT3, WNT5B, WNT5A, WNT7A, WNT8B, WNT8A, WNT9A, WNT9B, WNT10A, WNT10B, WNT11, WNT16, WNT1).
- WNT2 group activates FZD2 group and LRP6/LRP5.
- LRP6/LRP5 binds FZD2 group.
- CER1 inhibits WNT2 group.
- NOTUM inhibits WNT2 group.
- SERPINF1 inhibits LRP6/LRP5.
- SFRP2/FRZB/SFRP4 inhibits WNT2 group and FZD2 group.
- CXXC4 inhibits DVL3/DVL1/DVL2.
- PRKACA/PRKACB binds PSEN1.
- PRKACA/PRKACB inhibits GSK3B.
- PRKACA/PRKACB phosphorylates CTNNB1.
- PSEN1 activates CTNNB1.
- CSNK1A1 binds AXIN1/AXIN2 and CTNNB1.
- AXIN1/AXIN2 binds CSNK1E, DVL3/DVL1/DVL2, GSK3B, APC and CTNNB1.
- APC binds CTNNB1 and DVL3/DVL1/DVL2.
- LZTS2 inhibits CTNNB1.
- MAP3K7 phosphorylates NLK.
- NLK inhibits TCF7 group by phosphorylation.
- CHD8 inhibits CTNNB1.
- RUVBL1 binds TCF7 group and CTNNB1.
- SMAD4 activates TCF7 group.
- EP300/CREBBP binds TCF7 group.
- WIF1 inhibits WNT2 group.
- DKK4/DKK2 inhibits LRP6/LRP5.
- BAMBI activates LRP6/LRP5 and FZD2 group by binding.
- BAMBI activates DVL3/DVL1/DVL2.
- APCDD1 inhibits WNT2 group and LRP6/LRP5.
- NKD2/NKD1 activates DVL3/DVL1/DVL2.
- NKD2/NKD1 inhibits DVL3/DVL1/DVL2.
- DVL3/DVL1/DVL2 acts indirectly on RAC1/RAC2/RAC3.
- DVL3/DVL1/DVL2 binds VANGL2/VANGL1 and PRICKLE3 group (PRICKLE3, PRICKLE1, PRICKLE4, PRICKLE2).
- PRICKLE3 group binds VANGL2/VANGL1.
- RAC1/RAC2/RAC3 activates MAPK8/MAPK10/MAPK9.
- SENP2 inhibits DVL3/DVL1/DVL2.
- TP53 acts indirectly on SIAH1/102966971 [SIAH1].
- SIAH1/102966971 [SIAH1] binds CACYBP and CTNNB1.
- CACYBP binds SKP1.
- SKP1 binds TBL1X/TBL1XR1.
- TBL1X/TBL1XR1 binds APC.
- TBL1X/TBL1XR1 ubiquitinates CTNNB1.
- APC binds SKP1.
- BTRC/FBXW11 ubiquitinates CTNNB1.
- BTRC/FBXW11 binds SKP1.
- SKP1 binds CUL1.
- CUL1 binds RBX1.
- CTNNBIP1 inhibits CTNNB1.
- MCC inhibits CCAR2.
- CCAR2 inhibits SIRT1.
- SIRT1 inhibits CTNNB1.
- CTBP2 inhibits TCF7 group.
- TLE2 group (TLE2, TLE6, TLE4, TLE3, TLE1, 102970085 [GRO]) inhibits TCF7 group.
- CTNND2 inhibits TCF7 group.
- RHOA acts indirectly on MAPK8/MAPK10/MAPK9.
- RHOA dissociates from DAAM2/DAAM1.
- RHOA activates ROCK2.
- DAAM2/DAAM1 binds DVL3/DVL1/DVL2.
- WNT11 activates FZD2 group.
- FZD2 group binds GPC4, ROR1/ROR2 and RYK.
- INVS binds DVL3/DVL1/DVL2.
- WNT5B/WNT5A activates FZD2 group.
- FZD2 group acts indirectly on PLCB2 group (PLCB2, PLCB4, PLCB1, PLCB3).
- PLCB2 group is linked to CAMK2D group (CAMK2D, CAMK2G, CAMK2B, CAMK2A), PPP3CC group (PPP3CC, PPP3CA, PPP3CB, PPP3R1, PPP3R2) and PRKCA/PRKCB/PRKCG via Calcium cation.
- PPP3CC group dephosphorylates NFATC2/NFATC3/NFATC4.

Genes
- PORCN (102967780): porcupine homolog (Drosophila) [K00181; EC 2.3.1.250]
- WNT2 (102954954): Wnt family member 2 [K00182]
- WNT2B (102963336): Wnt family member 2B [K00182]
- WNT3A (102950040): Wnt family member 3A [K00312]
- WNT3 (102962551): Wnt family member 3 [K00312]
- WNT5B (102958778): Wnt family member 5B [K00444]
- WNT5A (102965201): Wnt family member 5A [K00444]
- WNT7A (102972888): Wnt family member 7A [K00572]
- WNT8B (102956179): Wnt family member 8B [K00714]
- WNT8A (102966525): Wnt family member 8A [K00714]
- WNT9A (102950323): Wnt family member 9A [K01064]
- WNT9B (102962257): Wnt family member 9B [K01064]
- WNT10A (102956294): Wnt family member 10A [K01357]
- WNT10B (102961987): Wnt family member 10B [K01357]
- WNT11 (102971675): Wnt family member 11 [K01384]
- MMP7 (102971750): matrix metallopeptidase 7 [K01397; EC 3.4.24.23]
- WNT16 (102959880): Wnt family member 16 [K01558]
- CER1 (102968464): cerberus 1 [K01645]
- WIF1 (102960918): WNT inhibitory factor 1 [K01691]
- APC (102948725): APC, WNT signaling pathway regulator [K02085]
- CTNNB1 (102959570): catenin beta 1 [K02105]
- AXIN1 (102951323): axin 1 [K02157]
- DKK4 (102963169): dickkopf WNT signaling pathway inhibitor 4 [K02165]
- DKK2 (102971689): dickkopf WNT signaling pathway inhibitor 2 [K02165]
- SFRP2 (102962821): secreted frizzled-related protein 2 [K02176]
- SFRP4 (102954268): secreted frizzled-related protein 4 [K02185]
- FZD2 (102962395): frizzled class receptor 2 [K02235]
- FZD3 (102961371): frizzled class receptor 3 [K02329]
- DVL3 (102954084): dishevelled segment polarity protein 3 [K02353]
- DVL1 (102957003): dishevelled segment polarity protein 1 [K02353]
- DVL2 (102967723): dishevelled segment polarity protein 2 [K02353]
- FZD4 (102952336): frizzled class receptor 4 [K02354]
- FZD6 (102953646): frizzled class receptor 6 [K02376]
- FZD7 (102948653): frizzled class receptor 7 [K02432]
- FZD1 (102968815): frizzled class receptor 1 [K02432]
- TCF7 (102957988): transcription factor 7 (T-cell specific, HMG-box) [K02620]
- PRKCA (102968590): protein kinase C alpha [K02677; EC 2.7.11.13]
- FZD10 (102953438): frizzled class receptor 10 [K02842]
- FZD9 (102970273): frizzled class receptor 9 [K02842]
- LRP6 (102968142): LDL receptor related protein 6 [K03068]
- LRP5 (102968327): LDL receptor related protein 5 [K03068]
- GSK3B (102961382): glycogen synthase kinase 3 beta [K03083; EC 2.7.11.26]
- SKP1 (102957702): S-phase kinase associated protein 1 [K03094]
- CSNK2A2 (102963968): casein kinase 2 alpha 2 [K03097; EC 2.7.11.1]
- CSNK2A1 (102969391): casein kinase 2 alpha 1 [K03097; EC 2.7.11.1]
- CSNK2B (102953509): casein kinase 2 beta [K03115]
- WNT1 (102962277): Wnt family member 1 [K03209]
- NKD2 (102964681): naked cuticle [K03213]
- NKD1 (102972345): naked cuticle [K03213]
- CXXC4 (102949696): CXXC finger protein 4 [K03344]
- SENP2 (102951775): SUMO1/sentrin/SMT3 specific peptidase 2 [K03345; EC 3.4.22.68]
- CUL1 (102957061): cullin 1 [K03347]
- BTRC (102953972): beta-transducin repeat containing E3 ubiquitin protein ligase [K03362]
- FBXW11 (102962015): F-box and WD repeat domain containing 11 [K03362]
- RBX1 (102955881): ring-box 1 [K03868; EC 2.3.2.32]
- LGR5 (102956763): leucine rich repeat containing G protein-coupled receptor 5 [K04308]
- LGR4 (102958163): leucine rich repeat containing G protein-coupled receptor 4 [K04309]
- PRKACA (102948983): protein kinase cAMP-activated catalytic subunit alpha [K04345; EC 2.7.11.11]
- PRKACB (102972158): protein kinase cAMP-activated catalytic subunit beta [K04345; EC 2.7.11.11]
- PPP3CC (102949359): protein phosphatase 3 catalytic subunit gamma [K04348; EC 3.1.3.16]
- PPP3CA (102952632): protein phosphatase 3 catalytic subunit alpha [K04348; EC 3.1.3.16]
- PPP3CB (102963447): protein phosphatase 3 catalytic subunit beta [K04348; EC 3.1.3.16]
- MYC (102954147): v-myc avian myelocytomatosis viral oncogene homolog [K04377]
- AXIN2 (102967280): axin 2 [K04385]
- RAC1 (102968561): ras-related C3 botulinum toxin substrate 1 (rho family, small GTP binding protein Rac1) [K04392]
- MAP3K7 (102963341): mitogen-activated protein kinase kinase kinase 7 [K04427; EC 2.7.11.25]
- MAPK8 (102950880): mitogen-activated protein kinase 8 [K04440; EC 2.7.11.24]
- MAPK10 (102959159): mitogen-activated protein kinase 10 [K04440; EC 2.7.11.24]
- MAPK9 (102963096): mitogen-activated protein kinase 9 [K04440; EC 2.7.11.24]
- JUN (102958666): Jun proto-oncogene, AP-1 transcription factor subunit [K04448]
- TP53 (102962571): tumor protein p53 [K04451]
- NLK (102950636): nemo like kinase [K04468; EC 2.7.11.24]
- TCF7L1 (102958078): transcription factor 7 like 1 [K04490]
- TCF7L2 (102961321): transcription factor 7 like 2 [K04491]
- LEF1 (102970026): lymphoid enhancer binding factor 1 [K04492]
- CTNNBIP1 (102961838): beta-catenin-interacting protein 1 (inhibitor of beta-catenin and Tcf-4) [K04493]
- CHD8 (102972686): chromodomain helicase DNA binding protein 8 [K04494; EC 5.6.2.-]
- CTBP2 (102971287): C-terminal binding protein 2 [K04496; EC 1.1.1.428]
- TLE2 (102961903): transducin like enhancer of split 2 [K04497]
- TLE6 (102962193): transducin like enhancer of split 6 [K04497]
- TLE4 (102962703): transducin like enhancer of split 4 [K04497]
- TLE3 (102965113): transducin like enhancer of split 3 [K04497]
- TLE1 (102967911): transducin-like enhancer protein 1 [K04497]
- 102970085: transducin-like enhancer protein 2 [K04497]
- EP300 (102953207): E1A binding protein p300 [K04498; EC 2.3.1.48]
- CREBBP (102968704): CREB binding protein [K04498; EC 2.3.1.48]
- RUVBL1 (102966244): RuvB like AAA ATPase 1 [K04499; EC 5.6.2.4]
- SMAD4 (102961093): SMAD family member 4 [K04501]
- FOSL1 (102950821): FOS like 1, AP-1 transcription factor subunit [K04502]
- CCND1 (102959906): cyclin D1 [K04503]
- PPARD (102971511): peroxisome proliferator activated receptor delta [K04504]
- PSEN1 (102966511): presenilin 1 [K04505; EC 3.4.23.-]
- SIAH1 (102959352): siah E3 ubiquitin protein ligase 1 [K04506; EC 2.3.2.27]
- 102966971: E3 ubiquitin-protein ligase SIAH1-like [K04506; EC 2.3.2.27]
- CACYBP (102972187): calcyclin binding protein [K04507]
- TBL1X (102949062): transducin beta like 1X-linked [K04508]
- TBL1XR1 (102969966): transducin beta like 1 X-linked receptor 1 [K04508]
- VANGL2 (102958014): vang-like [K04510]
- VANGL1 (102971730): vang-like [K04510]
- PRICKLE3 (102949969): prickle [K04511]
- PRICKLE1 (102954400): prickle [K04511]
- PRICKLE4 (102961875): prickle [K04511]
- PRICKLE2 (102966168): prickle [K04511]
- DAAM2 (102955910): dishevelled associated activator of morphogenesis 2 [K04512]
- DAAM1 (102956245): dishevelled associated activator of morphogenesis 1 [K04512]
- RHOA (102952555): ras homolog family member A [K04513]
- CAMK2D (102950197): calcium/calmodulin dependent protein kinase II delta [K04515; EC 2.7.11.17]
- CAMK2G (102957556): calcium/calmodulin dependent protein kinase II gamma [K04515; EC 2.7.11.17]
- CAMK2B (102964851): calcium/calmodulin dependent protein kinase II beta [K04515; EC 2.7.11.17]
- CAMK2A (102966494): calcium/calmodulin dependent protein kinase II alpha [K04515; EC 2.7.11.17]
- CELSR2 (102967946): cadherin EGF LAG seven-pass G-type receptor 2 [K04601]
- CELSR3 (102957611): cadherin EGF LAG seven-pass G-type receptor 3 [K04602]
- ROR1 (102955258): receptor tyrosine kinase like orphan receptor 1 [K05122; EC 2.7.10.1]
- ROR2 (102963497): receptor tyrosine kinase like orphan receptor 2 [K05123; EC 2.7.10.1]
- RYK (102954004): receptor-like tyrosine kinase [K05128; EC 2.7.10.1]
- PLCB2 (102959485): phospholipase C beta 2 [K05858; EC 3.1.4.11]
- PLCB4 (102960646): phospholipase C beta 4 [K05858; EC 3.1.4.11]
- PLCB1 (102961121): phospholipase C beta 1 [K05858; EC 3.1.4.11]
- PLCB3 (102961437): phospholipase C beta 3 [K05858; EC 3.1.4.11]
- PPP3R1 (102965200): protein phosphatase 3 regulatory subunit B, alpha [K06268]
- PPP3R2 (102967427): protein phosphatase 3 regulatory subunit B, beta [K06268]
- RAC2 (102961922): ras-related C3 botulinum toxin substrate 2 (rho family, small GTP binding protein Rac2) [K07860]
- RAC3 (102955504): ras-related C3 botulinum toxin substrate 3 (rho family, small GTP binding protein Rac3) [K07861]
- GPC4 (102970563): glypican 4 [K08110]
- LGR6 (102953022): leucine rich repeat containing G protein-coupled receptor 6 [K08399]
- CSNK1A1 (102949834): casein kinase 1 alpha 1 [K08957; EC 2.7.11.1]
- CSNK1E (102969346): casein kinase 1 epsilon [K08960; EC 2.7.11.1]
- CCND2 (102970259): cyclin D2 [K10151]
- CCND3 (102970915): cyclin D3 [K10152]
- BAMBI (102960298): BMP and activin membrane-bound inhibitor [K10162]
- SIRT1 (102963908): sirtuin 1 [K11411; EC 2.3.1.286]
- RNF43 (102949316): ring finger protein 43 [K15694; EC 2.3.2.27]
- ZNRF3 (102959858): zinc and ring finger 3 [K16273; EC 2.3.2.27]
- NFATC2 (102969678): nuclear factor of activated T-cells 2 [K17332]
- NFATC3 (102972106): nuclear factor of activated T-cells 3 [K17333]
- NFATC4 (102956831): nuclear factor of activated T-cells 4 [K17334]
- ROCK2 (102949986): Rho associated coiled-coil containing protein kinase 2 [K17388; EC 2.7.11.39]
- RSPO1 (102954319): R-spondin 1 [K19471]
- SERPINF1 (102949958): serpin family F member 1 [K19614]
- INVS (102971719): inversin [K19626]
- PRKCB (102952814): protein kinase C beta [K19662; EC 2.7.11.13]
- PRKCG (102956490): protein kinase C gamma [K19663; EC 2.7.11.13]
- NOTUM (102954360): NOTUM, palmitoleoyl-protein carboxylesterase [K19882; EC 3.1.1.98]
- ANKRD6 (102961062): ankyrin repeat domain 6 [K21435]
- WISP1 (102950035): WNT1 inducible signaling pathway protein 1 [K22471]
- RSPO2 (102959908): R-spondin 2 [K23097]
- RSPO3 (102959760): R-spondin 3 [K23098]
- RSPO4 (102955552): R-spondin 4 [K23099]
- CBY1 (102970683): protein chibby 1 [K23402]
- CTNND2 (102955652): catenin delta-2 [K23491]
- SMAD3 (102971888): SMAD family member 3 [K23605]
- FRZB (102950893): secreted frizzled-related protein 3 [K25481]
- CCDC88C (102952018): protein Daple [K25811]
- APCDD1 (102968568): protein APCDD1 [K25812]
- CCAR2 (102949653): cell cycle and apoptosis regulator 2 [K25816]
- LZTS2 (102957298): leucine zipper putative tumor suppressor 2 [K26471]
- MCC (102971707): colorectal mutant cancer protein [K26734]

Name of this pathway: Wnt signaling pathway - Panthera tigris altaica (Amur tiger)
KEGG pathway ptg04310
Class: Environmental Information Processing > Signal transduction

Wnt proteins are secreted morphogens that are required for basic developmental processes, such as cell-fate specification, progenitor-cell proliferation and the control of asymmetric cell division, in many different species and organs. There are at least three different Wnt pathways: the canonical pathway, the planar cell polarity (PCP) pathway and the Wnt/Ca2+ pathway. In the canonical Wnt pathway, the major effect of Wnt ligand binding to its receptor is the stabilization of cytoplasmic beta-catenin through inhibition of the bea-catenin degradation complex. Beta-catenin is then free to enter the nucleus and activate Wnt-regulated genes through its interaction with TCF (T-cell factor) family transcription factors and concomitant recruitment of coactivators. Planar cell polarity (PCP) signaling leads to the activation of the small GTPases RHOA (RAS homologue gene-family member A) and RAC1, which activate the stress kinase JNK (Jun N-terminal kinase) and ROCK (RHO-associated coiled-coil-containing protein kinase 1) and leads to remodelling of the cytoskeleton and changes in cell adhesion and motility. WNT-Ca2+ signalling is mediated through G proteins and phospholipases and leads to transient increases in cytoplasmic free calcium that subsequently activate the kinase PKC (protein kinase C) and CAMKII (calcium calmodulin mediated kinase II) and the phosphatase calcineurin.
